# Penicillin and cephalosporin biosynthesis - Polystyrenella longa
KEGG pathway plon00311
Organism: Polystyrenella longa (Prokaryotes > Bacteria > Planctomycetota > Polystyrenella)
The steps and any description are KEGG's general ones. This genome's genes are matched to them by orthology.
Only part of this genome's gene assignments is listed here.
Class: Metabolism > Biosynthesis of other secondary metabolites

Reactions
* Isopenicillin N <=> Penicillin N (R04147, EC 5.1.1.17). Catalysed by isopenicillin-N epimerase: cefD (Pla110_41390).
